Protoheme biosynthesis in Microbacterium schleiferi

Class: Porphyrin-containing compound metabolism. Proteins placed by automatic annotation (unreviewed entries).

Member: coproporphyrin ferrochelatase (EC 4.99.1.9). Genes: cpfC (IT882_11100, A0A7S8RH05)
  Fe-coproporphyrin III + 2 H(+) = coproporphyrin III + Fe(2+) [RHEA:49572]
